Aromatic Acid Breakdown in Paenibacillus borealis DSM 13188
Subsystem of EMBL GEMs Paenibacillus borealis DSM 13188, a genome-scale metabolic model of Paenibacillus borealis DSM 13188. It holds 3 reactions and 2 genes.
The model file names no subsystems; reactions are grouped by the subsystem or pathway that their identifiers have in BiGG, VMH, KEGG or MetaCyc, so a group may be only a fragment of its pathway.

- H+ [periplasm] + 3 Hydroxyphenylacetic acid [periplasm] => H+ [cytosol] + 3 Hydroxyphenylacetic acid [cytosol]. HPA permease, encoded by WP_042210052.1.
- H+ + Nicotinamide adenine dinucleotide - reduced + O2 + 3 Hydroxyphenylacetic acid => H2O + Nicotinamide adenine dinucleotide + 3-4-Dihydroxyphenylacetate in the cytosol. HPA monooxygenase (EC 1.14.14.9), no gene assigned.
- Phenylacetic acid [extracellular space] <=> Phenylacetic acid [periplasm]. Phenylacetic acid transport via outer membrane porin, encoded by WP_042213723.1.